Organism: Lupinus albus
Source: MapMan bin assignment (PLAZA 5.0)

Cytosolic (37):
Lalb_Chr13g0300931, Lalb_Chr23g0277891, Lalb_Chr25g0288631, Lalb_Chr02g0150821, Lalb_Chr16g0390971, Lalb_Chr11g0064581, Lalb_Chr09g0328941, Lalb_Chr16g0385431, Lalb_Chr01g0015501, Lalb_Chr04g0252501, Lalb_Chr14g0375211, Lalb_Chr17g0338171, Lalb_Chr23g0269751, Lalb_Chr14g0363191, Lalb_Chr17g0344841, Lalb_Chr22g0349871, Lalb_Chr10g0095321, Lalb_Chr07g0179771, Lalb_Chr04g0247371, Lalb_Chr22g0349931, Lalb_Chr04g0258861, Lalb_Chr05g0219861, Lalb_Chr02g0148441, Lalb_Chr08g0236991, Lalb_Chr12g0196021,
Lalb_Chr18g0056801, Lalb_Chr24g0394141, Lalb_Chr10g0107531, Lalb_Chr05g0211741, Lalb_Chr20g0112181, Lalb_Chr15g0087821, Lalb_Chr02g0157051, Lalb_Chr04g0260841, Lalb_Chr06g0173341, Lalb_Chr25g0284521, Lalb_Chr11g0069701, Lalb_Chr21g0315641

Methylglyoxal degradation (11):
Lalb_Chr03g0027631, Lalb_Chr07g0192821, Lalb_Chr08g0243121, Lalb_Chr09g0331361, Lalb_Chr11g0067631, Lalb_Chr13g0304281, Lalb_Chr15g0085371, Lalb_Chr20g0111191, Lalb_Chr20g0118731, Lalb_Chr22g0352621, Lalb_Chr24g0396751

MapMan bin: Cellular respiration > glycolysis
Identifier: 2.1
Parent bin: Cellular respiration
Child terms with annotated genes: Cellular respiration > glycolysis > cytosolic glycolysis (37); Cellular respiration > glycolysis > methylglyoxal degradation (11)
